L-valine biosynthesis in Trifolium medium

Class: Amino-acid biosynthesis. Proteins placed by automatic annotation (unreviewed entries).

Other members. Genes: A2U01_0015195 (A0A392N5I2), A0A392R8Z1
